One subsystem of model_VN_M9_vio-o2 (27410/group-assignment-2021-group_1_vibrio_natriegens_2021), a genome-scale metabolic model of Vibrio natriegens NBRC 15636 = ATCC 14048 = DSM 759: 3 reactions and 3 genes.
The model file names no subsystems; reactions are grouped by the subsystem or pathway that their identifiers have in BiGG, VMH, KEGG or MetaCyc, so a group may be only a fragment of its pathway.

- L-2-Amino-3-oxobutanoate + Coenzyme A → Acetyl-CoA + Glycine in the cytosol. Glycine C acetyltransferase  irreversible (EC 2.3.1.37), encoded by WP_020333441.1.
- L-Allo-threonine → Acetaldehyde + Glycine in the cytosol. L-allo-Threonine Aldolase (EC 4.1.2.5), encoded by WP_020333718.1 or WP_020334819.1.
- L-Threonine → Acetaldehyde + Glycine in the cytosol. Threonine aldolase (EC 4.1.2.5), encoded by WP_020333718.1 or WP_020334819.1.

Subsystem: Glycine, serine, alanine, and threonine metabolism